Organism: Cucumis sativus
Source: MapMan bin assignment (MapMan store resource 536)

Genes assigned to this bin (1):
- csav3_6g037090

MapMan bin: Protein translocation > chloroplast > inner envelope Sec2 post-import insertion system > component SecY2
Identifier: 23.1.4.2
Parent bin: Protein translocation > chloroplast > inner envelope Sec2 post-import insertion system
